PpGpp biosynthesis in Cognatiluteimonas weifangensis

Class: Purine metabolism. Proteins placed by automatic annotation (unreviewed entries).

Sub-pathway: ppGpp from GDP
Step 1 of 1: guanosine-3',5'-bis(diphosphate) 3'-diphosphatase (EC 3.1.7.2). Genes: D0Y53_02645 (A0A372DQX6)
  guanosine 3',5'-bis(diphosphate) + H2O = GDP + diphosphate + H(+) [RHEA:14253]
